One subsystem of EMBL GEMs Edaphobacillus lindanitolerans MNA4, a genome-scale metabolic model of Edaphobacillus lindanitolerans MNA4: 26 reactions and 26 genes.
The model file names no subsystems; reactions are grouped by the subsystem or pathway that their identifiers have in BiGG, VMH, KEGG or MetaCyc, so a group may be only a fragment of its pathway.

reaction | equation | compartment | EC | gene rule | PMID
Acetylornithine deacetylase | N2-Acetyl-L-ornithine + H2O → Acetate + Ornithine | cytosol | 3.5.1.16 | WP_076756913.1 or WP_076757211.1 | -
Ornithine cyclodeaminase | Ornithine → Ammonium + L-Proline | cytosol | 4.3.1.12 | WP_076756999.1 | -
Proline dehydrogenase | Flavin adenine dinucleotide oxidized + L-Proline → 1-Pyrroline-5-carboxylate + Flavin adenine dinucleotide reduced + H+ | cytosol | 1.5.99.8 | WP_076756912.1 | -
1-pyrroline-5-carboxylate dehydrogenase | 1-Pyrroline-5-carboxylate + 2 H2O + Nicotinamide adenine dinucleotide → L-Glutamate + H+ + Nicotinamide adenine dinucleotide - reduced | cytosol | 1.5.1.12 | WP_076759735.1 | -
N-acetylglutamate synthase | Acetyl-CoA + L-Glutamate → N-Acetyl-L-glutamate + Coenzyme A + H+ | cytosol | 2.3.1.1 | - | -
Acetylornithine transaminase | N2-Acetyl-L-ornithine + 2-Oxoglutarate ⇌ N-Acetyl-L-glutamate 5-semialdehyde + L-Glutamate | cytosol | 2.6.1.11 | WP_076757505.1 | -
N-acetylornithine deacetylase | N-Acetyl-L-glutamate 5-semialdehyde + H2O → Acetate + L-Glutamate 5-semialdehyde | cytosol | - | WP_076756913.1 or WP_076757211.1 | -
L-glutamate 5-semialdehyde dehydratase (spontaneous) | L-Glutamate 5-semialdehyde → 1-Pyrroline-5-carboxylate + H+ + H2O | cytosol | - | none (spontaneous) | -
Pyrroline-5-carboxylate reductase | 1-Pyrroline-5-carboxylate + 2 H+ + Nicotinamide adenine dinucleotide phosphate - reduced → Nicotinamide adenine dinucleotide phosphate + L-Proline | cytosol | 1.5.1.2 | WP_076757672.1 | -
Glutamate 5-kinase | ATP + L-Glutamate → ADP + L-Glutamate 5-phosphate | cytosol | 2.7.2.11 | WP_076758028.1 | -
Glutamate-5-semialdehyde dehydrogenase | L-Glutamate 5-phosphate + H+ + Nicotinamide adenine dinucleotide phosphate - reduced → L-Glutamate 5-semialdehyde + Nicotinamide adenine dinucleotide phosphate + Phosphate | cytosol | 1.2.1.41 | WP_076758436.1 | -
Ornithine transaminase | 2-Oxoglutarate + Ornithine → L-Glutamate + L-Glutamate 5-semialdehyde | cytosol | 2.6.1.13 | WP_076759737.1 | -
Adenosylmethionine decarboxylase | S-Adenosyl-L-methionine + H+ → S-Adenosylmethioninamine + CO2 | cytosol | 4.1.1.50 | WP_076758137.1 | -
Spermidine synthase | S-Adenosylmethioninamine + Putrescine → 5-Methylthioadenosine + H+ + Spermidine | cytosol | 2.5.1.16 | WP_076756824.1 | -
Methylthioadenosine nucleosidase | 5-Methylthioadenosine + H2O → 5-Methylthio-D-ribose + Adenine | cytosol | 3.2.2.9 | WP_076757784.1 | -
Aminopeptidase (pro-gly) | H2O + L-Prolinylglycine → Glycine + L-Proline | cytosol | - | WP_076757677.1 or WP_076759708.1 | -
Argininosuccinate synthase | L-Aspartate + ATP + L-Citrulline → AMP + N(omega)-(L-Arginino)succinate + H+ + Diphosphate | cytosol | 6.3.4.5 | WP_076757668.1 | -
Argininosuccinate lyase | N(omega)-(L-Arginino)succinate ⇌ L-Arginine + Fumarate | cytosol | 4.3.2.1 | WP_076757667.1 or WP_084186585.1 | -
Arginine decarboxylase | L-Arginine + H+ → Agmatine + CO2 | cytosol | 4.1.1.19 | WP_076756633.1 | -
Agmatinase | Agmatine + H2O → Putrescine + Urea | cytosol | 3.5.3.11 | WP_076756823.1 | -
Putrescine Transaminase | 2-Oxoglutarate + Putrescine → 4-Aminobutanal + L-Glutamate | cytosol | 2.6.1.82 | WP_076757505.1 | -
Aminobutyraldehyde dehydrogenase | 4-Aminobutanal + H2O + Nicotinamide adenine dinucleotide → 4-Aminobutanoate + 2 H+ + Nicotinamide adenine dinucleotide - reduced | cytosol | 1.2.1.3 | WP_076757029.1 or WP_084186592.1 | -
4-aminobutyrate transaminase | 4-Aminobutanoate + 2-Oxoglutarate → L-Glutamate + Succinic semialdehyde | cytosol | 2.6.1.19 | WP_076757505.1 | -
Succinate-semialdehyde dehydrogenase (NAD) | H2O + Nicotinamide adenine dinucleotide + Succinic semialdehyde → 2 H+ + Nicotinamide adenine dinucleotide - reduced + Succinate | cytosol | 1.2.1.24 | WP_076758607.1 or WP_084186549.1 | -
Succinate-semialdehyde dehydrogenase (NADP) | H2O + Nicotinamide adenine dinucleotide phosphate + Succinic semialdehyde → 2 H+ + Nicotinamide adenine dinucleotide phosphate - reduced + Succinate | cytosol | 1.2.1.79 | WP_076758607.1 | -
Carbamoyl-phosphate synthase (glutamine-hydrolysing) | 2 ATP + L-Glutamine + H2O + Bicarbonate → 2 ADP + Carbamoyl phosphate + L-Glutamate + 2 H+ + Phosphate | cytosol | 6.3.5.5 | WP_076756565.1 and WP_076756566.1 | -

Subsystem: Arginine and proline metabolism